Aromatic Compounds Degradation, B Ketoadipate pathway in Halomonas chromatireducens AGD 8 3
Subsystem of EMBL GEMs Halomonas chromatireducens AGD 8 3, a genome-scale metabolic model of Halomonas chromatireducens AGD 8 3. It holds 4 reactions and 1 gene.
The model file names no subsystems; reactions are grouped by the subsystem or pathway that their identifiers have in BiGG, VMH, KEGG or MetaCyc, so a group may be only a fragment of its pathway.

- H2O + 5-Oxo-4,5-dihydrofuran-2-acetate => H+ + 3-Oxoadipate in the cytosol. 3-oxoadipate enol-lactone hydrolase (EC 3.1.1.24), encoded by WP_066450594.1.
- Succinyl-CoA + 3-Oxoadipate => 3-Oxoadipyl-CoA + Succinate in the cytosol. 3-oxoadipate CoA-transferase (EC 2.8.3.6), no gene assigned.
- O2 + 3,4-Dihydroxybenzoate => 2 H+ + Cis,cis-Butadiene-1,2,4-tricarboxylate in the cytosol. Protocatechuate 3 4 dioxygenase (EC 1.13.11.3), no gene assigned.
- H+ + Cis,cis-Butadiene-1,2,4-tricarboxylate => 4-Carboxymuconolactone in the cytosol. MUCCY kt (EC 5.5.1.2), no gene assigned.